Thiamine diphosphate biosynthesis in Qipengyuania pelagi

Class: Cofactor biosynthesis. Proteins placed by automatic annotation (unreviewed entries).

Sub-pathway: thiamine phosphate from 4-amino-2-methyl-5-diphosphomethylpyrimidine and 4-methyl-5-(2-phosphoethyl)-thiazole
Step 1 of 1: thiamine phosphate synthase (EC 2.5.1.3). Genes: thiE (GRI47_04095, A0A844Y6S6)
  2-[(2R,5Z)-2-carboxy-4-methylthiazol-5(2H)-ylidene]ethyl phosphate + 4-amino-2-methyl-5-(diphosphooxymethyl)pyrimidine + 2 H(+) = thiamine phosphate + CO2 + diphosphate [RHEA:47844]
  4-methyl-5-(2-phosphooxyethyl)-thiazole + 4-amino-2-methyl-5-(diphosphooxymethyl)pyrimidine + H(+) = thiamine phosphate + diphosphate [RHEA:22328]
  2-(2-carboxy-4-methylthiazol-5-yl)ethyl phosphate + 4-amino-2-methyl-5-(diphosphooxymethyl)pyrimidine + 2 H(+) = thiamine phosphate + CO2 + diphosphate [RHEA:47848]

Sub-pathway: thiamine diphosphate from thiamine phosphate
Step 1 of 1: thiamine-phosphate kinase (EC 2.7.4.16). Genes: thiL (GRI47_07580, A0A844Y8Z1)
  thiamine phosphate + ATP = thiamine diphosphate + ADP [RHEA:15913]

Not placed at a step:
Member: phosphomethylpyrimidine synthase (EC 4.1.99.17). Genes: thiC (GRI47_01625, A0A844Y3Q1)
  5-amino-1-(5-phospho-beta-D-ribosyl)imidazole + S-adenosyl-L-methionine = 4-amino-2-methyl-5-(phosphooxymethyl)pyrimidine + CO + 5'-deoxyadenosine + formate + L-methionine + 3 H(+) [RHEA:24840]
Member: thiazole synthase (EC 2.8.1.10). Genes: thiS (GRI47_12330, A0A844YCV0)
  [ThiS sulfur-carrier protein]-C-terminal-Gly-aminoethanethioate + 2-iminoacetate + 1-deoxy-D-xylulose 5-phosphate = [ThiS sulfur-carrier protein]-C-terminal Gly-Gly + 2-[(2R,5Z)-2-carboxy-4-methylthiazol-5(2H)-ylidene]ethyl phosphate + 2 H2O + H(+) [RHEA:26297]
Other members. Genes: thiD (GRI47_00640, A0A844Y5D4)
